S-adenosylmethioninamine biosynthesis in Mycena sanguinolenta

Class: Amine and polyamine biosynthesis. Proteins placed by automatic annotation (unreviewed entries).

Other members. Genes: MSAN_00017100 (A0A8H6ZBI6)
